One subsystem of AGORA2 Lautropia mirabilis ATCC 51599, a genome-scale metabolic model of Lautropia mirabilis ATCC 51599, version 2.01: 10 reactions and 7 genes.
Reactions are grouped by the subsystem they have in other AGORA2 strains.

1. Fucokinase, EC 2.7.1.52
   ATP + L-fucose => ADP + L-Fucose 1-phosphate + proton  (cytoplasm)
   Genes: g.3587.peg.237

2. mannitol-1-phosphate 5-dehydrogenase, EC 1.1.1.17
   D-Mannitol 1-phosphate + Nicotinamide adenine dinucleotide <=> D-Fructose 6-phosphate + proton + Nicotinamide adenine dinucleotide - reduced  (cytoplasm)

3. Mannose-6-Phosphate Isomerase, EC 5.3.1.8
   D-Mannose 6-phosphate <=> D-Fructose 6-phosphate  (cytoplasm)
   Genes: g.3587.peg.1784

4. mannose-1-phosphate guanylyltransferase, EC 2.7.7.13
   GTP + proton + D-Mannose 1-phosphate => GDP-alpha-D-mannose(2-) + Diphosphate  (cytoplasm)
   Genes: g.3587.peg.1784 or g.3587.peg.1784

5. D-mannitol dehydrogenase, EC 1.1.1.67, 1.1.1.11
   D-Mannitol + Nicotinamide adenine dinucleotide <=> D-Fructose + proton + Nicotinamide adenine dinucleotide - reduced  (cytoplasm)
   Genes: g.3587.peg.793

6. Hexokinase (D-Fructose:ATP), EC 2.7.1.1, 2.7.1.4
   ATP + D-Fructose => ADP + D-Fructose 6-phosphate + proton  (cytoplasm)
   Genes: g.3587.peg.2072

7. Ketohexokinase, EC 2.7.1.3
   ATP + D-Fructose => ADP + D-Fructose 1-phosphate + proton  (cytoplasm)
   Genes: g.3587.peg.275

8. D-Fructose 1-Phosphate D-Glyceraldehyde-3-Phosphate-Lyase, EC 4.1.2.13
   D-Fructose 1-phosphate <=> Dihydroxyacetone phosphate + D-Glyceraldehyde  (cytoplasm)

9. Triokinase, EC 2.7.1.28
   ATP + D-Glyceraldehyde => ADP + Glyceraldehyde 3-phosphate + proton  (cytoplasm)
   Genes: g.3587.peg.2329

10. xylose isomerase, EC 5.3.1.5
   D-glucose <=> D-Fructose  (cytoplasm)
   Genes: g.3587.peg.1618

Genes: g.3587.peg.237, g.3587.peg.2072, g.3587.peg.275, g.3587.peg.1784, g.3587.peg.793, g.3587.peg.2329, g.3587.peg.1618

Subsystem: Fructose and mannose metabolism